Adenosylcobalamin biosynthesis in Caloramator quimbayensis

Class: Cofactor biosynthesis. Proteins placed by automatic annotation (unreviewed entries).

Sub-pathway: adenosylcobalamin from cob(II)yrinate a,c-diamide
Step 5 of 7: adenosylcobinamide-phosphate guanylyltransferase (EC 2.7.7.62); adenosylcobinamide kinase (EC 2.7.1.156). Genes: SAMN05443428_1055 (A0A1T4X010)
  adenosylcob(III)inamide phosphate + GTP + H(+) = adenosylcob(III)inamide-GDP + diphosphate [RHEA:22712]
  adenosylcob(III)inamide + GTP = adenosylcob(III)inamide phosphate + GDP + H(+) [RHEA:15765]
  adenosylcob(III)inamide + ATP = adenosylcob(III)inamide phosphate + ADP + H(+) [RHEA:15769]
Step 7 of 7: adenosylcobinamide-GDP ribazoletransferase (EC 2.7.8.26). Genes: cobS (SAMN05443428_1056, A0A1T4WZZ9)
  alpha-ribazole 5'-phosphate + adenosylcob(III)inamide-GDP = adenosylcob(III)alamin 5'-phosphate + GMP + H(+) [RHEA:23560]
  alpha-ribazole + adenosylcob(III)inamide-GDP = adenosylcob(III)alamin + GMP + H(+) [RHEA:16049]
